A KEGG organism pathway
Organism: Thiomicrolovo sulfuroxydans (Prokaryotes > Bacteria > Campylobacterota > Thiomicrolovo)
Projected from a reference pathway through KEGG orthologs, so not all of it need apply to this organism.
Only part of this genome's gene assignments is listed here.

[Reactions]
- Hexadecanoic acid <=> Palmitoyl-CoA. ATP + Hexadecanoic acid + CoA <=> AMP + Palmitoyl-CoA + Diphosphate (R01280, EC 6.2.1.3). Catalysed by long-chain-fatty-acid---CoA ligase: LOH54_12865.

Name of this pathway: Fatty acid degradation - Thiomicrolovo sulfuroxydans
KEGG pathway tsul00071
Class: Metabolism > Lipid metabolism

[Modules complete in this genome]
- beta-Oxidation, acyl-CoA synthesis (M00086)
